Terpenoid backbone biosynthesis - Aquisalimonas sp. 2447
KEGG pathway nax00900
Organism: Aquisalimonas sp. 2447 (Prokaryotes > Bacteria > other Gammaproteobacteria > Aquisalimonas)
Genes are placed on KEGG's reference pathway by orthology. The organism may not use every step.
Class: Metabolism > Metabolism of terpenoids and polyketides

Terpenoids, also known as isoprenoids, are a large class of natural products consisting of isoprene (C5) units. There are two biosynthetic pathways, the mevalonate pathway and the non-mevalonate pathway or the MEP/DOXP pathway, for the terpenoid building blocks: isopentenyl diphosphate (IPP) and dimethylallyl diphosphate (DMAPP). The action of prenyltransferases then generates higher-order building blocks: geranyl diphosphate (GPP), farsenyl diphosphate (FPP), and geranylgeranyl diphosphate (GGPP), which are the precursors of monoterpenoids (C10), sesquiterpenoids (C15), and diterpenoids (C20), respectively. Condensation of these building blocks gives rise to the precursors of sterols (C30) and carotenoids (C40). The MEP/DOXP pathway is absent in higher animals and fungi, but in green plants the MEP/DOXP and mevalonate pathways co-exist in separate cellular compartments. The MEP/DOXP pathway, operating in the plastids, is responsible for the formation of essential oil monoterpenes and linalyl acetate, some sesquiterpenes, diterpenes, and carotenoids and phytol. The mevalonate pathway, operating in the cytosol, gives rise to triterpenes, sterols, and most sesquiterpenes.

C5 isoprenoid biosynthesis, non-mevalonate pathway (module M00096, partly present):
1. D-Glyceraldehyde 3-phosphate + Pyruvate <=> 1-Deoxy-D-xylulose 5-phosphate. Reaction R05636. No gene is listed for this step.
2. 1-Deoxy-D-xylulose 5-phosphate => 2-C-Methyl-D-erythritol 4-phosphate. 2-C-Methyl-D-erythritol 4-phosphate + NADP+ <=> 1-Deoxy-D-xylulose 5-phosphate + NADPH + H+ (R05688, EC 1.1.1.267). Catalysed by 1-deoxy-D-xylulose-5-phosphate reductoisomerase: HC341_10475.
3. 2-C-Methyl-D-erythritol 4-phosphate => 4-(Cytidine 5'-diphospho)-2-C-methyl-D-erythritol. 2-C-Methyl-D-erythritol 4-phosphate + CTP <=> 4-(Cytidine 5'-diphospho)-2-C-methyl-D-erythritol + Diphosphate (R05633, EC 2.7.7.60). Catalysed by 2-C-methyl-D-erythritol 4-phosphate cytidylyltransferase: HC341_10380.
4. 4-(Cytidine 5'-diphospho)-2-C-methyl-D-erythritol => 2-Phospho-4-(cytidine 5'-diphospho)-2-C-methyl-D-erythritol. 4-(Cytidine 5'-diphospho)-2-C-methyl-D-erythritol + ATP <=> 2-Phospho-4-(cytidine 5'-diphospho)-2-C-methyl-D-erythritol + ADP (R05634, EC 2.7.1.148). Catalysed by 4-diphosphocytidyl-2-C-methyl-D-erythritol kinase: ispE (HC341_15215).
5. 2-Phospho-4-(cytidine 5'-diphospho)-2-C-methyl-D-erythritol => 2-C-Methyl-D-erythritol 2,4-cyclodiphosphate. 2-Phospho-4-(cytidine 5'-diphospho)-2-C-methyl-D-erythritol <=> 2-C-Methyl-D-erythritol 2,4-cyclodiphosphate + CMP (R05637, EC 4.6.1.12). Catalysed by 2-C-methyl-D-erythritol 2,4-cyclodiphosphate synthase: ispF (HC341_10375).
6. 2-C-Methyl-D-erythritol 2,4-cyclodiphosphate => 1-Hydroxy-2-methyl-2-butenyl 4-diphosphate. 2-C-Methyl-D-erythritol 2,4-cyclodiphosphate + 2 Reduced ferredoxin <=> 1-Hydroxy-2-methyl-2-butenyl 4-diphosphate + H2O + 2 Oxidized ferredoxin (R08689, EC 1.17.7.1). Catalysed by (E)-4-hydroxy-3-methylbut-2-enyl-diphosphate synthase: ispG (HC341_10110). Alternatively: 1-Hydroxy-2-methyl-2-butenyl 4-diphosphate + H2O + Oxidized flavodoxin <=> 2-C-Methyl-D-erythritol 2,4-cyclodiphosphate + Reduced flavodoxin (R10859, EC 1.17.7.3). Catalysed by (E)-4-hydroxy-3-methylbut-2-enyl-diphosphate synthase: ispG.
7. 1-Hydroxy-2-methyl-2-butenyl 4-diphosphate => Isopentenyl diphosphate. 1-Hydroxy-2-methyl-2-butenyl 4-diphosphate + 2 Reduced ferredoxin + 2 H+ <=> Isopentenyl diphosphate + 2 Oxidized ferredoxin + H2O (R05884, EC 1.17.7.4). Catalysed by 4-hydroxy-3-methylbut-2-en-1-yl diphosphate reductase: ispH (HC341_16320).
8. Isopentenyl diphosphate <=> Dimethylallyl diphosphate. Reaction R01123. No gene is listed for this step.

Further reactions:
Acetyl-CoA <=> Acetoacetyl-CoA. 2 Acetyl-CoA <=> CoA + Acetoacetyl-CoA (R00238, EC 2.3.1.9). Catalysed by acetyl-CoA C-acetyltransferase: HC341_17355, HC341_02335, HC341_03060, HC341_05190, HC341_06605, HC341_14020, HC341_14850.
trans-Anhydromevalonate 5-phosphate => Isopentenyl phosphate. trans-Anhydromevalonate 5-phosphate <=> Isopentenyl phosphate + CO2 (R12895, EC 4.1.1.126). Catalysed by flavin prenyltransferase: HC341_15480.
1-Hydroxy-2-methyl-2-butenyl 4-diphosphate => Dimethylallyl diphosphate. Dimethylallyl diphosphate + 2 Oxidized ferredoxin + H2O <=> 1-Hydroxy-2-methyl-2-butenyl 4-diphosphate + 2 Reduced ferredoxin + 2 H+ (R08210, EC 1.17.7.4). Catalysed by 4-hydroxy-3-methylbut-2-en-1-yl diphosphate reductase: ispH.
trans,trans-Farnesyl diphosphate => di-trans,poly-cis-Undecaprenyl diphosphate. trans,trans-Farnesyl diphosphate + 8 Isopentenyl diphosphate <=> di-trans,poly-cis-Undecaprenyl diphosphate + 8 Diphosphate (R06447, EC 2.5.1.31). Catalysed by undecaprenyl diphosphate synthase: HC341_10485.
trans,trans-Farnesyl diphosphate => all-trans-Octaprenyl diphosphate. trans,trans-Farnesyl diphosphate + 5 Isopentenyl diphosphate <=> all-trans-Octaprenyl diphosphate + 5 Diphosphate (R09248, EC 2.5.1.90). Catalysed by octaprenyl-diphosphate synthase: ispB (HC341_14230).
